# Protein export - Paludibacterium flexuosum
KEGG pathway pflx03060
Organism: Paludibacterium flexuosum (Prokaryotes > Bacteria > Betaproteobacteria > Paludibacterium)
Derived from the reference map by orthology, which does not show that the pathway is active here.
Only part of this genome's gene assignments is listed here.
Class: Genetic Information Processing > Folding, sorting and degradation

The protein export is the active transport of proteins from the cytoplasm to the exterior of the cell, or to the periplasmic compartment in Gram-negative bacteria. The sec dependent pathway is the general protein export system that transports newly synthesized proteins into or across the cell membrane. The translocation channel is formed from a conserved trimeric membrane protein complex, called the Sec61/SecY complex. The twin-arginine translocation (Tat) pathway is another protein transport system that transports folded proteins in bacteria, archaea, and chloroplasts. Many Tat systems comprise three functionally different membrane proteins, TatA, TatB, and TatC, but TatA and TatE seem to have overlapping functions, with TatA having by far the more important role.

Genes:
* secY (THUN1379_18340): preprotein translocase subunit SecY [K03076]
